Prephenate biosynthesis in Limnohabitans parvus II-B4

Class: Metabolic intermediate biosynthesis. Proteins placed by automatic annotation (unreviewed entries).

Sub-pathway: prephenate from chorismate
Step 1 of 1: chorismate mutase (EC 5.4.99.5); prephenate dehydratase (EC 4.2.1.51). Genes: B9Z37_03110 (A0A315EFF9)
  chorismate = prephenate [RHEA:13897]
  prephenate + H(+) = 3-phenylpyruvate + CO2 + H2O [RHEA:21648]
